# Cobalamin transport and metabolism - Nocardia cyriacigeorgica
KEGG pathway ncy04980
Organism: Nocardia cyriacigeorgica (Prokaryotes > Bacteria > Actinomycetota > Nocardia)
Derived from the reference map by orthology, which does not show that the pathway is active here.
Class: Organismal Systems > Digestive system

[Interactions and regulation (reference wiring, genes placed by orthology)]
- NOCYR_1139 [MMAB] activates Cob(II)alamin by binding.
- Cobamide coenzyme activates mutA/yliK.
- Cobamide coenzyme binds NOCYR_2642 [MMAA].
- NOCYR_2642 [MMAA] binds mutA/yliK.

[Genes]
- NOCYR_1139: ATP:cob(I)alamin adenosyltransferase [K00798; EC 2.5.1.17]
- NOCYR_2642: Methylmalonyl-CoA mutase [K07588; EC 3.6.5.-]
- mutA (NOCYR_2640): methylmalonyl-CoA mutase beta subunit [K01847; EC 5.4.99.2]
- yliK (NOCYR_2641): methylmalonyl-CoA mutase [K01847; EC 5.4.99.2]
- metH (NOCYR_3368): 5-methyltetrahydrofolate:homocysteine S-methyltransferase [K00548; EC 2.1.1.13]
